Organism: Rothia kristinae. Proteins placed by automatic annotation (unreviewed entries).

Member: glycerol-3-phosphate dehydrogenase [NAD(P)(+)] (EC 1.1.1.94); glycerol-3-phosphate dehydrogenase (NAD(+)) (EC 1.1.1.8). Genes: gpsA (AN277_0208115, A0A147E527)
  sn-glycerol 3-phosphate + NAD(+) = dihydroxyacetone phosphate + NADH + H(+) [RHEA:11092]
  sn-glycerol 3-phosphate + NADP(+) = dihydroxyacetone phosphate + NADPH + H(+) [RHEA:11096]

Pathway: glycerophospholipid metabolism (membrane lipid metabolism) in Rothia kristinae.
